Pathway: Flagellar assembly - Flavobacterium gilvum
KEGG pathway fgl02040
Organism: Flavobacterium gilvum (Prokaryotes > Bacteria > Bacteroidota > Flavobacterium)
The steps and any description are KEGG's general ones. This genome's genes are matched to them by orthology.
Class: Cellular Processes > Cell motility

Genes
  EM308_07115: RNA polymerase subunit sigma [K03086]
  EM308_05605: RNA polymerase sigma-54 factor [K03092]
